One subsystem of Path2Models BMID000000140504, a genome-scale metabolic model of Theileria parva strain Muguga: 21 reactions and 17 genes.
The model assigns no subsystems; reactions are grouped by the KEGG pathway of their KEGG reaction, so a group may be only a fragment of its pathway. Arrows are two-way because the pipeline did not curate directions.

- succinate(2-) + Ubiquinone <-> Ubiquinol + fumarate(2-) in the intracellular. Succinate:ubiquinone oxidoreductase (EC 1.3.5.1), encoded by Sdhb [TP01_0210] or sdh1 [TP03_0230].
- H2O + fumarate(2-) <-> (S)-malate in the intracellular. (S)-malate hydro-lyase (fumarate-forming) (EC 4.2.1.2), encoded by fumB [TP03_0078].
- H(+) + FAD + (S)-malate <-> H(+) + FADH2 + oxaloacetate in the intracellular. (S)-Malate:(acceptor) oxidoreductase (EC 1.1.5.4, 1.1.99.16), encoded by mqo [TP03_0758].
- CO(2) + ADP + phosphoenolpyruvate <-> ATP + oxaloacetate in the intracellular. ATP:oxaloacetate carboxy-lyase (transphosphorylating;phosphoenolpyruvate-forming) (EC 4.1.1.49), encoded by pckA [TP01_0495].
- H(+) + oxaloacetate + phosphate <-> CO(2) + H2O + phosphoenolpyruvate in the intracellular. phosphate:oxaloacetate carboxy-lyase (adding phosphate;phosphoenolpyruvate-forming) (EC 4.1.1.31), encoded by pckA [TP01_0495].
- H(+) + CO(2) + reduced ferredoxin + acetyl-CoA(4-) <-> CoA + oxidized ferredoxin + pyruvate in the intracellular. pyruvate:ferredoxin 2-oxidoreductase (CoA-acetylating) (EC 1.2.7.-, 1.2.7.1), encoded by dld1 [TP03_0227].
- pyruvate + ATP <-> H(+) + ADP + phosphoenolpyruvate in the intracellular. ATP:pyruvate 2-O-phosphotransferase (EC 2.7.1.40), encoded by pyk [TP02_0134] or PYK [TP04_0607] or ndk [TP02_0422].
- pyruvate + ribonucleoside triphosphate <-> ribonucleoside diphosphate + phosphoenolpyruvate in the intracellular. NTP:pyruvate O2-phosphotransferase (EC 2.7.1.40), encoded by pyk [TP02_0134] or PYK [TP04_0607].
- H(+) + oxaloacetate + GTP <-> CO(2) + GDP(2-) + phosphoenolpyruvate in the intracellular. GTP:oxaloacetate carboxy-lyase (adding GTP;phosphoenolpyruvate-forming) (EC 4.1.1.32), encoded by pckA [TP01_0495].
- H(+) + CO(2) + phosphoenolpyruvate + IDP <-> ITP(3-) + oxaloacetate in the intracellular. ITP:oxaloacetate carboxy-lyase (adding ITP; phosphoenolpyruvate-forming) (EC 4.1.1.32, 4.1.1.49), encoded by pckA [TP01_0495].
- H(+) + H(+) + pyruvate + Thiamine diphosphate <-> CO(2) + 2-Hydroxyethyl-ThPP in the intracellular. pyruvate:thiamin diphosphate acetaldehydetransferase (decarboxylating) (EC 1.2.4.1, 2.2.1.6, 4.1.1.1), encoded by dld1 [TP03_0227].
- H(+) + [Dihydrolipoyllysine-residue acetyltransferase] S-acetyldihydrolipoyllysine + Thiamine diphosphate <-> 2-Hydroxyethyl-ThPP + Enzyme N6-(lipoyl)lysine in the intracellular. R03270 (EC 1.2.4.1), encoded by dld1 [TP03_0227].
- H(+) + NADH(2-) + Enzyme N6-(lipoyl)lysine <-> dihydrolipoylprotein + NAD(+) in the intracellular. enzyme N6-(dihydrolipoyl)lysine:NAD+ oxidoreductase (EC 1.8.1.4), encoded by dld1 [TP03_0227] or KGD2 [TP01_0262] or ogdh [TP03_0124] or BCKDHB [TP01_0956] or BCE2 [TP04_0457] or bkdA [TP04_0719].
- dihydrolipoylprotein + acetyl-CoA(4-) <-> CoA + [Dihydrolipoyllysine-residue acetyltransferase] S-acetyldihydrolipoyllysine in the intracellular. acetyl-CoA:enzyme N6-(dihydrolipoyl)lysine S-acetyltransferase (EC 2.3.1.12), encoded by dld1 [TP03_0227].
- H2O + pyruvate + ATP <-> 2 H(+) + AMP + phosphoenolpyruvate + phosphate in the intracellular. ATP:pyruvate,water phosphotransferase (EC 2.7.9.2), encoded by pyk [TP02_0134] or PYK [TP04_0607].
- CoA + pyruvate <-> acetyl-CoA(4-) + formate in the intracellular. Acetyl-CoA:formate C-acetyltransferase (EC 1.97.1.4, 2.3.1.54), encoded by dld1 [TP03_0227].
- H(+) + AMP + acetyl-CoA(4-) <-> CoA + acetyl AMP in the intracellular. acetyl adenylate:CoA acetyltransferase (EC 6.2.1.1), encoded by acsA [TP04_0219].
- H(+) + acetate + ATP <-> diphosphate(3-) + acetyl AMP in the intracellular. ATP:acetate adenylyltransferase (EC 6.2.1.1), encoded by acsA [TP04_0219].
- CoA + acetate + ATP <-> acetyl-CoA(4-) + ADP + phosphate in the intracellular. Acetate:CoA ligase (ADP-forming) (EC 6.2.1.13), encoded by acsA [TP04_0219].
- H(+) + (R)-lactate + glutathione <-> (R)-S-lactoylglutathionate(1-) + H2O in the intracellular. (R)-S-Lactoylglutathione hydrolase (EC 3.1.2.6), encoded by hagh [TP01_0292].
- H2O + acetyl phosphate(2-) <-> H(+) + acetate + phosphate in the intracellular. Acetyl phosphate phosphohydrolase (EC 3.6.1.7), encoded by ACYP1 [TP01_1141].

Genes: pyk, PYK, ndk, dld1, KGD2, ogdh, BCKDHB, BCE2, bkdA, pckA, Sdhb, sdh1, fumB, hagh, mqo, acsA, ACYP1

Subsystem: Pyruvate metabolism